# RNA biosynthesis > RNA polymerase II-dependent transcription > transcription initiation > TFIIh basal transcription factor complex > core module > component TFB2

Organism: Aquilegia oxysepala
Source: MapMan bin assignment (PLAZA 5.0)

Genes assigned to this bin (3):
- Aqoxy3G01794
- Aqoxy3G01806
- Aqoxy7G02591

Identifier: 15.3.3.5.1.5
Parent bin: RNA biosynthesis > RNA polymerase II-dependent transcription > transcription initiation > TFIIh basal transcription factor complex > core module
